One subsystem of AGORA2 Enterobacter aerogenes ERR2221162, a genome-scale metabolic model of Enterobacter aerogenes ERR2221162, version 2.01: 12 reactions and 11 genes.

1. N-Acetylglucosamine Kinase, EC 2.7.1.59
   N-acetyl-D-glucosamine + ATP -> N-acetyl-D-glucosamine 6-phosphate(2-) + ADP + proton  (cytosol)

2. N-Acetylglucosamine-6-Phosphate Deacetylase, EC 3.5.1.25
   N-acetyl-D-glucosamine 6-phosphate(2-) + Water -> Acetate + D-Glucosamine 6-phosphate  (cytosol)
   Genes: ERR2221162.contigs.RAST.CDS.418

3. Glucosamine-6-Phosphate Deaminase, EC 3.5.99.6
   D-Glucosamine 6-phosphate + Water -> D-Fructose 6-phosphate + Ammonium  (cytosol)
   Genes: ERR2221162.contigs.RAST.CDS.417

4. Glutamine-Fructose-6-Phosphate Transaminase, EC 2.6.1.16
   D-Fructose 6-phosphate + L-glutamine -> D-Glucosamine 6-phosphate + L-glutamate  (cytosol)
   Genes: ERR2221162.contigs.RAST.CDS.3742

5. UDP-N-Acetylglucosamine Diphosphorylase, EC 2.7.7.23
   N-Acetyl-D-glucosamine 1-phosphate + proton + UTP -> Diphosphate + UDP-N-acetyl-alpha-D-glucosamine(2-)  (cytosol)
   Genes: ERR2221162.contigs.RAST.CDS.3741 and ERR2221162.contigs.RAST.CDS.3741

6. UDP-N-acetylglucosamine 2-epimerase, EC 5.1.3.14
   UDP-N-acetyl-alpha-D-glucosamine(2-) <-> UDP-N-acetyl-D-mannosamine  (cytosol)
   Genes: ERR2221162.contigs.RAST.CDS.2527

7. UDP-N-acetyl-D-mannosamine oxidoreductase, EC 1.1.1.336
   Water + 2 Nicotinamide adenine dinucleotide + UDP-N-acetyl-D-mannosamine -> 3 proton + 2 Nicotinamide adenine dinucleotide - reduced + UDP-N-acetyl-D-mannosaminouronate  (cytosol)
   Genes: ERR2221162.contigs.RAST.CDS.2526

8. UDP-N-acetyl-D-glucosamine 2-epimerase (Hydrolysis), EC 3.2.1.183, 5.1.3.14, 5.1.3.7
   Water + UDP-N-acetyl-alpha-D-glucosamine(2-) <-> N-acetyl-D-mannosamine + proton + UDP  (cytosol)
   Genes: ERR2221162.contigs.RAST.CDS.2527

9. N-Acetyl-D-Mannosamine Kinase, EC 2.7.1.60
   N-acetyl-D-mannosamine + ATP -> N-acetyl-D-mannosamine 6-phosphate(2-) + ADP + proton  (cytosol)
   Genes: ERR2221162.contigs.RAST.CDS.2635 or ERR2221162.contigs.RAST.CDS.1963

10. UDP-N-Acetylglucosamine 4-Epimerase, EC 5.1.3.7
   UDP-N-acetyl-alpha-D-glucosamine(2-) <-> UDP-N-acetyl-D-galactosamine(2-)  (cytosol)
   Genes: ERR2221162.contigs.RAST.CDS.2421 or ERR2221162.contigs.RAST.CDS.2421

11. UDP-N-acetylglucosamine acyltransferase, EC 2.3.1.129
   (R)-3-Hydroxytetradecanoyl-[acyl-carrier protein] + UDP-N-acetyl-alpha-D-glucosamine(2-) <-> acyl carrier protein + UDP-3-O-(3-hydroxytetradecanoyl)-N-acetylglucosamine  (cytosol)
   Genes: ERR2221162.contigs.RAST.CDS.1401

12. UDP-N-acetylglucosamine 1-carboxyvinyltransferase (EC 2.5.1.7)
   Phosphoenolpyruvate + UDP-N-acetyl-alpha-D-glucosamine(2-) <-> hydrogenphosphate + UDP-N-acetyl-3-O-(1-carboxyvinyl)-D-glucosamine  (cytosol)
   Genes: ERR2221162.contigs.RAST.CDS.3310

Genes: ERR2221162.contigs.RAST.CDS.418, ERR2221162.contigs.RAST.CDS.2635, ERR2221162.contigs.RAST.CDS.1963, ERR2221162.contigs.RAST.CDS.417, ERR2221162.contigs.RAST.CDS.3742, ERR2221162.contigs.RAST.CDS.2526, ERR2221162.contigs.RAST.CDS.2527, ERR2221162.contigs.RAST.CDS.2421, ERR2221162.contigs.RAST.CDS.1401, ERR2221162.contigs.RAST.CDS.3310, ERR2221162.contigs.RAST.CDS.3741

Subsystem: Aminosugar metabolism